UDP-alpha-D-glucuronate biosynthesis in Tritonibacter aquimaris

Class: Nucleotide-sugar biosynthesis. Proteins placed by automatic annotation (unreviewed entries).

Sub-pathway: UDP-alpha-D-glucuronate from UDP-alpha-D-glucose
Step 1 of 1: UDP-glucose 6-dehydrogenase (EC 1.1.1.22). Genes: GG681_15935 (A0A844B432)
  UDP-alpha-D-glucose + 2 NAD(+) + H2O = UDP-alpha-D-glucuronate + 2 NADH + 3 H(+) [RHEA:23596]
